Organism: Dromas ardeola. Proteins placed by automatic annotation (unreviewed entries).

Member: trimethyllysine dioxygenase (EC 1.14.11.8). Genes: Tmlhe (DROARD_R02792, A0A7K5XFR9)
  N(6),N(6),N(6)-trimethyl-L-lysine + 2-oxoglutarate + O2 = (3S)-3-hydroxy-N(6),N(6),N(6)-trimethyl-L-lysine + succinate + CO2 [RHEA:14181]
Member: gamma-butyrobetaine dioxygenase (EC 1.14.11.1). Genes: Bbox1 (DROARD_R03898, A0A7K5XZJ0)
  4-(trimethylamino)butanoate + 2-oxoglutarate + O2 = carnitine + succinate + CO2 [RHEA:24028]

Pathway: carnitine biosynthesis (amine and polyamine biosynthesis) in Dromas ardeola.
